Fgf21
Organism: Rattus norvegicus

Receptors in cell-cell communication lists:
Fgfr1 (Fibroblast growth factor receptor 1): listed by ConnectomeDB2025; inferred from the human pair; PMID 16597617
Fgfr2: listed by ConnectomeDB2025; inferred from the human pair; PMID 16597617
Fgfr3: listed by ConnectomeDB2025; inferred from the human pair; PMID 16597617
Fgfr4 (Fibroblast growth factor receptor 4): listed by ConnectomeDB2025; inferred from the human pair; PMID 16597617
Klb: listed by ConnectomeDB2025; inferred from the human pair; PMID 22442730